Organism: Pseudolysobacter antarcticus. Proteins placed by automatic annotation (unreviewed entries).

Sub-pathway: protein N(6)-(lipoyl)lysine from octanoyl-[acyl-carrier-protein]
Step 1 of 2: lipoyl(octanoyl) transferase (EC 2.3.1.181). Genes: lipB (ELE36_02165, A0A411HFK0)
  octanoyl-[ACP] + L-lysyl-[protein] = N(6)-octanoyl-L-lysyl-[protein] + holo-[ACP] + H(+) [RHEA:17665]
Step 2 of 2: lipoyl synthase (EC 2.8.1.8). Genes: lipA (ELE36_02160, A0A411HFL0)
  [[Fe-S] cluster scaffold protein carrying a second [4Fe-4S](2+) cluster] + N(6)-octanoyl-L-lysyl-[protein] + 2 oxidized [2Fe-2S]-[ferredoxin] + 2 S-adenosyl-L-methionine + 4 H(+) = [[Fe-S] cluster scaffold protein] + N(6)-[(R)-dihydrolipoyl]-L-lysyl-[protein] + 4 Fe(3+) + 2 hydrogen sulfide + 2 5'-deoxyadenosine + 2 L-methionine + 2 reduced [2Fe-2S]-[ferredoxin] [RHEA:16585]

Pathway: protein lipoylation via endogenous pathway (protein modification) in Pseudolysobacter antarcticus.
